A KEGG organism pathway
Organism: Gadus morhua (Atlantic cod) (Eukaryotes > Animals > Fishes > other Teleostei)
The steps and any description are KEGG's general ones. This genome's genes are matched to them by orthology.

Reactions:
* Cholesterol => 7-Dehydrocholesterol. Cholesterol + Oxygen + NADH + H+ <=> 7-Dehydrocholesterol + NAD+ + 2 H2O (R11007, EC 1.14.19.21). Catalysed by cholesterol 7-desaturase: 115532452.
* Cholesterol => 7-Dehydrocholesterol. Cholesterol + Oxygen + NADPH + H+ <=> 7-Dehydrocholesterol + NADP+ + 2 H2O (R11008, EC 1.14.19.21). Catalysed by cholesterol 7-desaturase: 115532452.

The pathway described above: Insect hormone biosynthesis - Gadus morhua (Atlantic cod)
KEGG pathway gmh00981
Class: Metabolism > Metabolism of terpenoids and polyketides
